Organism: Marchantia polymorpha
Source: PlantRegMap
Method: promoter scan with the factor's binding motif, no further support

Genes with the motif in their promoter (101):
Mapoly0002s0100, Mapoly0002s0104, Mapoly0002s0287, Mapoly0002s0299, Mapoly0002s0323, Mapoly0004s0194, Mapoly0004s0210, Mapoly0005s0008, Mapoly0005s0027, Mapoly0006s0029, Mapoly0006s0103, Mapoly0007s0060, Mapoly0007s0141, Mapoly0008s0011, Mapoly0009s0187, Mapoly0011s0101, Mapoly0011s0125, Mapoly0012s0048, Mapoly0013s0059, Mapoly0014s0070, Mapoly0014s0126, Mapoly0015s0072, Mapoly0015s0157, Mapoly0016s0030, Mapoly0019s0187,
Mapoly0021s0156, Mapoly0022s0045, Mapoly0022s0141, Mapoly0023s0057, Mapoly0024s0008, Mapoly0024s0025, Mapoly0026s0072, Mapoly0028s0042, Mapoly0029s0028, Mapoly0029s0087, Mapoly0029s0098, Mapoly0030s0151, Mapoly0032s0126, Mapoly0033s0033, Mapoly0033s0088, Mapoly0033s0107, Mapoly0033s0128, Mapoly0037s0027, Mapoly0037s0134, Mapoly0045s0044, Mapoly0045s0103, Mapoly0046s0084, Mapoly0049s0025, Mapoly0053s0082, Mapoly0054s0048,
Mapoly0054s0106, Mapoly0055s0125, Mapoly0057s0008, Mapoly0057s0062, Mapoly0058s0073, Mapoly0058s0101, Mapoly0059s0055, Mapoly0061s0084, Mapoly0062s0037, Mapoly0064s0118, Mapoly0065s0098, Mapoly0066s0107, Mapoly0069s0035, Mapoly0070s0032, Mapoly0070s0084, Mapoly0072s0074, Mapoly0075s0036, Mapoly0076s0091, Mapoly0076s0098, Mapoly0081s0053, Mapoly0087s0051, Mapoly0089s0038, Mapoly0092s0011, Mapoly0092s0040, Mapoly0094s0016,
Mapoly0099s0060, Mapoly0099s0061, Mapoly0100s0063, Mapoly0109s0018, Mapoly0109s0051, Mapoly0113s0020, Mapoly0113s0034, Mapoly0115s0010, Mapoly0121s0006, Mapoly0123s0001, Mapoly0133s0003, Mapoly0133s0004, Mapoly0138s0027, Mapoly0138s0028, Mapoly0154s0010, Mapoly0156s0026, Mapoly0158s0029, Mapoly0161s0009, Mapoly0177s0020, Mapoly0188s0011, Mapoly0191s0007, Mapoly0204s0011, Mapoly0258s0001, Mapoly0259s0001, Mapoly0284s0001,
Mapoly0297s0002

Regulon: Mapoly0113s0034 targets
Family: LFY
